Pathway: Drug metabolism - other enzymes - Aurantivibrio infirmus 4NH20-0068
KEGG pathway aif00983
Organism: Aurantivibrio infirmus 4NH20-0068
The steps and any description are KEGG's general ones. This genome's genes are matched to them by orthology.
Only part of this genome's gene assignments is listed here.
Class: Metabolism > Xenobiotics biodegradation and metabolism

## Reactions
6-Thioxanthine 5'-monophosphate => 6-Thioguanosine monophosphate. 6-Thioxanthine 5'-monophosphate + ATP + L-Glutamine + H2O <=> 6-Thioguanosine monophosphate + AMP + Diphosphate + L-Glutamate (R08244, EC 6.3.5.2). Catalysed by GMP synthase (glutamine-hydrolysing): guaA (NBRC116181_12180).
